AMP biosynthesis via de novo pathway in Parastagonospora nodorum SN15

Class: Purine metabolism. Proteins placed by automatic annotation (unreviewed entries).

Sub-pathway: AMP from IMP
Step 1 of 2: adenylosuccinate synthase (EC 6.3.4.4). Genes: JI435_157190 (A0A7U2FE39)
  IMP + L-aspartate + GTP = N(6)-(1,2-dicarboxyethyl)-AMP + GDP + phosphate + 2 H(+) [RHEA:15753]
Step 2 of 2: adenylosuccinate lyase (EC 4.3.2.2). Genes: JI435_063720 (A0A7U2F5C2)
  N(6)-(1,2-dicarboxyethyl)-AMP = fumarate + AMP [RHEA:16853]
  (2S)-2-[5-amino-1-(5-phospho-beta-D-ribosyl)imidazole-4-carboxamido]succinate = 5-amino-1-(5-phospho-beta-D-ribosyl)imidazole-4-carboxamide + fumarate [RHEA:23920]
